CDP-diacylglycerol biosynthesis in Kingella potus

Class: Phospholipid metabolism. Proteins placed by automatic annotation (unreviewed entries).

Sub-pathway: CDP-diacylglycerol from sn-glycerol 3-phosphate
Step 2 of 3: 1-acylglycerol-3-phosphate O-acyltransferase (EC 2.3.1.51). Genes: plsC_3 (NCTC13336_01921, A0A377R424)
  a 1-acyl-sn-glycero-3-phosphate + an acyl-CoA = a 1,2-diacyl-sn-glycero-3-phosphate + CoA [RHEA:19709]
Step 3 of 3: phosphatidate cytidylyltransferase (EC 2.7.7.41). Genes: cdsA_1 (NCTC13336_00532, A0A377R020), cdsA_2 (NCTC13336_01141, A0A377R0X4)
  a 1,2-diacyl-sn-glycero-3-phosphate + CTP + H(+) = a CDP-1,2-diacyl-sn-glycerol + diphosphate [RHEA:16229]
